Organism: Agrobacterium fabrum str. C58. Proteins placed by automatic annotation (unreviewed entries).

Sub-pathway: L-glutamate from L-proline
Step 2 of 2: L-glutamate gamma-semialdehyde dehydrogenase (EC 1.2.1.88); proline dehydrogenase (EC 1.5.5.2). Genes: putA (Atu4157, A9CG59)
  L-glutamate 5-semialdehyde + NAD(+) + H2O = L-glutamate + NADH + 2 H(+) [RHEA:30235]
  L-proline + a quinone = (S)-1-pyrroline-5-carboxylate + a quinol + H(+) [RHEA:23784]

Pathway: L-proline degradation into L-glutamate (amino-acid degradation) in Agrobacterium fabrum str. C58.
